Organism: Qipengyuania oceanensis. Proteins placed by automatic annotation (unreviewed entries).

Sub-pathway: L-isoleucine from 2-oxobutanoate
Step 1 of 4: acetolactate synthase (EC 2.2.1.6). Genes: GRI48_01040 (A0A844YDG0), ilvN (GRI48_01035, A0A844YEW2)
  2 pyruvate + H(+) = (2S)-2-acetolactate + CO2 [RHEA:25249]
Step 2 of 4: ketol-acid reductoisomerase (NADP(+)) (EC 1.1.1.86); ketol-acid reductoisomerase [NAD(P)(+)] (EC 1.1.1.383). Genes: ilvC (GRI48_01030, A0A844YDB3)
  (2R)-2,3-dihydroxy-3-methylbutanoate + NADP(+) = (2S)-2-acetolactate + NADPH + H(+) [RHEA:22068]
  (2R,3R)-2,3-dihydroxy-3-methylpentanoate + NADP(+) = (S)-2-ethyl-2-hydroxy-3-oxobutanoate + NADPH + H(+) [RHEA:13493]
Step 3 of 4: dihydroxy-acid dehydratase (EC 4.2.1.9). Genes: ilvD (GRI48_02235, A0A844YCA1)
  (2R,3R)-2,3-dihydroxy-3-methylpentanoate = (S)-3-methyl-2-oxopentanoate + H2O [RHEA:27694]
  (2R)-2,3-dihydroxy-3-methylbutanoate = 3-methyl-2-oxobutanoate + H2O [RHEA:24809]
Step 4 of 4: branched-chain-amino-acid transaminase (EC 2.6.1.42). Genes: GRI48_00385 (A0A844YD09)
  L-isoleucine + 2-oxoglutarate = (S)-3-methyl-2-oxopentanoate + L-glutamate [RHEA:24801]
  L-valine + 2-oxoglutarate = 3-methyl-2-oxobutanoate + L-glutamate [RHEA:24813]
  L-leucine + 2-oxoglutarate = 4-methyl-2-oxopentanoate + L-glutamate [RHEA:18321]

Pathway: L-isoleucine biosynthesis (amino-acid biosynthesis) in Qipengyuania oceanensis.
